Organism: Halanaeroarchaeum sulfurireducens HSR2, genome GCF_001011115.1 (Euryarchaeota); 3 of 6 orthologous groups of one pathway present.

- PpsA, Phosphoenolpyruvate synthase/pyruvate phosphate dikinase (COG0574; EC 2.7.9.1;EC 2.7.9.2): HLASF_RS03130 (WP_050047934.1, 750 aa)
  pyruvate + phosphate + ATP = phosphoenolpyruvate + AMP + diphosphate + H(+); pyruvate + ATP + H2O = phosphoenolpyruvate + AMP + phosphate + 2 H(+)
- Fbp, Fructose-1,6-bisphosphatase (COG0158; EC 3.1.3.11): HLASF_RS05890 (WP_050048431.1, 276 aa)
  beta-D-fructose 1,6-bisphosphate + H2O = beta-D-fructose 6-phosphate + phosphate
- SuhB, Archaeal fructose-1,6-bisphosphatase (COG0483; EC 3.1.3.11): HLASF_RS06695 (WP_050048582.1, 269 aa)
  beta-D-fructose 1,6-bisphosphate + H2O = beta-D-fructose 6-phosphate + phosphate
Not found in this genome: PckA (COG1866), PckG (COG1274), FbpC (COG3855)

Pathway or system: Gluconeogenesis.
